Thiamine diphosphate biosynthesis in Ficedula albicollis

Class: Cofactor biosynthesis. Proteins placed by automatic annotation (unreviewed entries).

Sub-pathway: thiamine diphosphate from thiamine
Step 1 of 1. Genes: TPK1 (A0A803WF54)
  thiamine + UTP = thiamine diphosphate + UMP + H(+) [RHEA:79423]
